# Mucin type O-glycan biosynthesis - Osmia bicornis bicornis (red mason bee)
KEGG pathway obb00512
Organism: Osmia bicornis bicornis (red mason bee) (Eukaryotes > Animals > Insects > Hymenoptera)
Derived from the reference map by orthology, which does not show that the pathway is active here.
Class: Metabolism > Glycan biosynthesis and metabolism

O-glycans are a class of glycans that modify serine or threonine residues of proteins. Biosynthesis of O-glycans starts from the transfer of N-acetylgalactosamine (GalNAc) to serine or threonine. The first GalNAc may be extended with sugars including galactose, N-acetylglucosamine, fucose, or sialic acid, but not mannose, glucose, or xylose. Depending on the sugars added, there are four common O-glycan core structures, cores 1 through 4, and an additional four, cores 5 though 8. Mucins are highly O-glycosylated glycoproteins ubiquitous in mucous secretions on cell surfaces and in body fluids. Mucin O-glycans can be branched, and many sugars or groups of sugars are antigenic. Important modifications of mucin O-glycans include O-acetylation of sialic acid and O-sulfation of galactose and N-acetylglucosamine.

Reactions
- [Protein]-L-serine + UDP-N-acetyl-D-galactosamine => Tn antigen. UDP-N-acetyl-D-galactosamine + [Protein]-L-serine <=> UDP + Tn antigen (R05907, EC 2.4.1.41). Catalysed by polypeptide N-acetylgalactosaminyltransferase: Pgant7 (114875678), 114875752, Pgant9 (114875900), Pgant6 (114876526), 114878024, Pgant5 (114878036), Pgant2 (114878185), Pgant35A (114882764).
- Tn antigen => Thomsen-Friedenreich antigen. UDP-D-galactose + Tn antigen <=> UDP + Thomsen-Friedenreich antigen (R05908, EC 2.4.1.122). Catalysed by glycoprotein-N-acetylgalactosamine 3-beta-galactosyltransferase: 114877992, C1GalTA (114883159).
